# Pseudoalteromonas sp. A25

Carbohydrate-active enzymes of this genome, by CAZy family (locus or protein name [GenBank protein]).
Taxonomy ID: 116092
Lineage: cellular organisms; Bacteria; Pseudomonadati; Pseudomonadota; Gammaproteobacteria; Alteromonadales; Pseudoalteromonadaceae; Pseudoalteromonas; unclassified Pseudoalteromonas
Glycoside Hydrolases (GH) in 38 proteins; GlycosylTransferases (GT) in 35 proteins; Polysaccharide Lyases (PL) in 2 proteins; Carbohydrate Esterases (CE) in 2 proteins; Auxiliary Activitys (AA) in 1 proteins; Carbohydrate-Binding Modules (CBM) in 20 proteins

GH1
  PA25_16720 [BBN81687.1]
GH3
  PA25_16740 (CelD) [BBN81689.1]
  PA25_38660 (fragment) [BBN83881.1]
GH13
  PA25_12450 [BBN81260.1]
  PA25_37100 [BBN83725.1]
  PA25_12410 (AlgA) [BBN81256.1]
  PA25_28740 [BBN82889.1]
  PA25_12440 (SusA) [BBN81259.1]
GH15
  PA25_12470 (CgA) [BBN81262.1]
GH18
  PA25_38250 [BBN83840.1]
GH18+CBM5
  PA25_36390 [BBN83654.1]
GH20
  PA25_11800 [BBN81195.1]
  PA25_03490 [BBN80364.1]
GH23
  PA25_07450 (MltF) [BBN80760.1]
  PA25_00110 [BBN80026.1]
  PA25_18890 [BBN81904.1]
GH23+CBM50+CBM50
  PA25_32090 [BBN83224.1]
  PA25_28460 [BBN82861.1]
GH23+CBM50+CBM50+CBM50
  PA25_09720 [BBN80987.1]
GH24
  PA25_05200 [BBN80535.1]
  PA25_19510 [BBN81966.1]
GH25
  PA25_38450 [BBN83860.1]
GH37
  PA25_35040 (TreA) [BBN83519.1]
GH73
  PA25_10570 (FlgJ) [BBN81072.1]
GH77
  PA25_32640 [BBN83279.1]
GH97
  PA25_01970 (SusB) [BBN80212.1]
GH103
  PA25_33340 (MltB) [BBN83349.1]
GH109
  PA25_05590 (Naga_1) [BBN80574.1]
GH171
  PA25_07170 (fragment) [BBN80732.1]
GHnc
  PA25_13700 [BBN81385.1]
  PA25_09430 [BBN80958.1]
  PA25_24060 (RlpA) [BBN82421.1]
GT1
  PA25_27830 [BBN82798.1]
GT2
  PA25_16540 [BBN81669.1]
  PA25_26160 [BBN82631.1]
  PA25_03800 [BBN80395.1]
  PA25_16450 [BBN81660.1]
  PA25_03850 [BBN80400.1]
  PA25_28830 (LpsC) [BBN82898.1]
GT4
  PA25_16530 [BBN81668.1]
  PA25_03740 [BBN80389.1]
  PA25_04160 [BBN80431.1]
  PA25_26120 [BBN82627.1]
  PA25_16460 (SypP) [BBN81661.1]
  PA25_26140 [BBN82629.1]
  PA25_03770 [BBN80392.1]
  PA25_16380 (SypH) [BBN81653.1]
  PA25_26130 [BBN82628.1]
  PA25_03710 (WcaL) [BBN80386.1]
GT5
  PA25_32690 (GlgA) [BBN83284.1]
GT9
  PA25_07600 (WaaC) (fragment) [BBN80775.1]
  PA25_28820 [BBN82897.1]
GT19
  PA25_22610 (LpxB) [BBN82276.1]
GT25
  PA25_33570 [BBN83372.1]
GT26
  PA25_26070 [BBN82622.1]
  PA25_03780 [BBN80393.1]
GT28
  PA25_03380 (MurG) [BBN80353.1]
GT30
  PA25_07550 [BBN80770.1]
GT35
  PA25_32670 (GlgP) [BBN83282.1]
GT51
  PA25_06650 (MrcB) [BBN80680.1]
  PA25_30040 (McrA) [BBN83019.1]
GT119
  PA25_03370 (FtsW) [BBN80352.1]
  PA25_24050 [BBN82420.1]
GT121
  PA25_16500 [BBN81665.1]
GTnc
  PA25_16480 (SypN) [BBN81663.1]
  PA25_34970 (fragment) [BBN83512.1]
  PA25_10800 [BBN81095.1]
PL12
  PA25_04150 [BBN80430.1]
PLnc
  PA25_35450 [BBN83560.1]
CE9
  PA25_19990 (Naga_2) [BBN82014.1]
CE11
  PA25_03440 (LpxC) [BBN80359.1]
AA10+CBM5
  PA25_36400 [BBN83655.1]
CBM5
  PA25_33760 [BBN83391.1]
  PA25_24650 [BBN82480.1]
  PA25_12270 (fragment) [BBN81242.1]
CBM5+CBM5
  PA25_33640 [BBN83379.1]
CBM5+CBM73+GH18
  PA25_03240 (ChiA) [BBN80339.1]
CBM5+GH18+CBM5
  PA25_36410 [BBN83656.1]
CBM5+GH19
  PA25_37280 [BBN83743.1]
CBM5+GH5
  PA25_37890 [BBN83804.1]
CBM6
  PA25_14600 [BBN81475.1]
CBM48+GH13
  PA25_32660 (GlgX) [BBN83281.1]
  PA25_32650 (GlgB) [BBN83280.1]
CBM50
  PA25_06020 (AmiB) [BBN80617.1]
  PA25_27420 (NlpD) [BBN82757.1]
  PA25_00200 [BBN80035.1]